Taurine and hypotaurine metabolism - Myotis daubentonii (Daubenton's bat)
KEGG pathway mdt00430
Organism: Myotis daubentonii (Daubenton's bat) (Eukaryotes > Animals > Mammals > Chiroptera)
Derived from the reference map by orthology, which does not show that the pathway is active here.
Class: Metabolism > Metabolism of other amino acids

Reactions:
- L-Cysteine => 3-Sulfino-L-alanine. L-Cysteine + Oxygen <=> 3-Sulfino-L-alanine (R00893, EC 1.13.11.20). Catalysed by cysteine dioxygenase: CDO1 (132233335).
- L-Cysteate => Taurine. L-Cysteate <=> Taurine + CO2 (R01682, EC 4.1.1.15). Catalysed by glutamate decarboxylase: GAD2 (132214196), GAD1 (132238545).
- Taurine => 5-L-Glutamyl-taurine. (5-L-Glutamyl)-peptide + Taurine <=> Peptide + 5-L-Glutamyl-taurine (R01687, EC 2.3.2.2). Catalysed by gamma-glutamyltranspeptidase / glutathione hydrolase: GGT6 (132218186), GGT7 (132239534); gamma-glutamyltranspeptidase / glutathione hydrolase / leukotriene-C4 hydrolase: GGT5 (132221886), 132221888.
- 3-Sulfino-L-alanine => Hypotaurine. 3-Sulfino-L-alanine <=> Hypotaurine + CO2 (R02466, EC 4.1.1.15). Catalysed by glutamate decarboxylase: GAD2, GAD1.
- Hypotaurine => Taurine. Hypotaurine + NADPH + H+ + Oxygen <=> Taurine + NADP+ + H2O (R12959, EC 1.8.1.-). Catalysed by dimethylaniline monooxygenase (N-oxide forming) / hypotaurine monooxygenase: FMO3 (132220278), FMO1 (132220409), 132220958, FMO2 (132221408).
- Cysteamine => Hypotaurine. Cysteamine + Oxygen <=> Hypotaurine (R02467, EC 1.13.11.19). Catalysed by cysteamine dioxygenase: ADO (132214930).
